AGORA2 Collinsella intestinalis DSM 13280: NAD metabolism
Organism: Collinsella intestinalis DSM 13280
14 reactions and 13 genes.

1. L-aspartate oxidase (ASPO1), EC 1.4.3.16
   L-aspartate + H2O + O2 → Hydrogen peroxide + Ammonium + Oxaloacetate  (cytosol)
   Genes: 521003.7.peg.1454
   MetaNetX MNXR81763

2. L-aspartate oxidase (ASPO6), EC 1.4.3.16
   L-aspartate + O2 → Hydrogen peroxide + H+ + Iminoaspartate  (cytosol)
   Genes: 521003.7.1454.peg
   MetaNetX MNXR81767

3. quinolinate synthase (QULNS), EC 4.1.99.-
   Dihydroxyacetone phosphate + Iminoaspartate → 2 H2O + phosphate + quinolinate(2-)  (cytosol)
   Genes: 521003.7.1455.peg
   MetaNetX MNXR84092

4. Nicotinate-Nucleotide Diphosphorylase (Carboxylating) (NNDPR), EC 2.4.2.19
   2 H+ + 5-Phospho-alpha-D-ribose 1-diphosphate + quinolinate(2-) → CO2 + Nicotinate D-ribonucleotide + Diphosphate  (cytosol)
   Genes: 521003.7.1453.peg
   Rhea 12736; KEGG R03348; MetaNetX MNXR101980

5. Nicotinate-Nucleotide Adenylyltransferase (NNATr), EC 2.7.7.1, 2.7.7.18
   ATP + H+ + Nicotinate D-ribonucleotide → Deamino-NAD+ + Diphosphate  (cytosol)
   Genes: 521003.7.1114.peg
   Rhea 22863; KEGG R03005; MetaNetX MNXR101978

6. NAD synthase (nh3) (NADS1), EC 6.3.1.5, 6.3.5.1
   ATP + Deamino-NAD+ + Ammonium → AMP + H+ + NAD+ + Diphosphate  (cytosol)
   Genes: 521003.7.65.peg
   Rhea 21191; KEGG R00189; MetaNetX MNXR101897

7. NAD Synthase (Glutamine-Hydrolysing) (NADS2), EC 6.3.5.1
   ATP + Deamino-NAD+ + L-glutamine + H2O → AMP + L-glutamate + H+ + NAD+ + Diphosphate  (cytosol)
   Genes: 521003.7.peg.65
   Rhea 24387; KEGG R00257; MetaNetX MNXR97678

8. L-aspartate oxidase (ASPO7), EC 1.4.3.16
   L-aspartate + FMN → Reduced FMN + H+ + Iminoaspartate  (cytosol)
   Genes: 521003.7.peg.1454

9. NAD Kinase (NADK), EC 2.7.1.23
   ATP + NAD+ → ADP + H+ + NADP+  (cytosol)
   Genes: 521003.7.peg.1019
   Rhea 18632; KEGG R00104; MetaNetX MNXR101882

10. NAD kinase (dTTP) (NADK2), EC 2.7.1.23
   dTTP + NAD+ → dTDP + H+ + NADP+  (cytosol)
   Genes: 521003.7.peg.1019
   MetaNetX MNXR94325

11. Purine-Nucleoside Phosphorylase (PNP), EC 2.4.2.-, 2.4.2.1
   phosphate + N-Ribosylnicotinamide ⇌ H+ + Nicotinamide + alpha-D-Ribose 1-phosphate  (cytosol)
   Genes: 521003.7.peg.1339 or 521003.7.peg.1419 or 521003.7.peg.993
   KEGG R02294; MetaNetX MNXR103048

12. nicotinamidase (NNAM), EC 3.5.1.19
   H2O + Nicotinamide → Nicotinate + Ammonium  (cytosol)
   Genes: 521003.7.peg.1294
   MetaNetX MNXR83458

13. NAPRTase (NAPRT), EC 2.4.2.11
   H+ + Nicotinate + 5-Phospho-alpha-D-ribose 1-diphosphate → Nicotinate D-ribonucleotide + Diphosphate  (cytosol)
   Genes: 521003.7.peg.47
   MetaNetX MNXR101910

14. nucleotide phosphatase (NP1_r), EC 2.4.2.1
   H+ + Nicotinate + alpha-D-Ribose 1-phosphate ⇌ Nicotinate D-ribonucleoside + phosphate  (cytosol)
   Genes: 521003.7.peg.1339 or 521003.7.peg.1419 or 521003.7.peg.993
   MetaNetX MNXR3856

Genes: 521003.7.peg.1454, 521003.7.1454.peg, 521003.7.peg.1019, 521003.7.65.peg, 521003.7.peg.65, 521003.7.peg.47, 521003.7.peg.1294, 521003.7.1114.peg, 521003.7.1453.peg, 521003.7.peg.1339, 521003.7.peg.1419, 521003.7.peg.993, 521003.7.1455.peg